L-valine biosynthesis in Fibrisoma limi BUZ 3

Class: Amino-acid biosynthesis. Proteins placed by automatic annotation (unreviewed entries).

Sub-pathway: L-valine from pyruvate
Step 1 of 4: acetolactate synthase (EC 2.2.1.6). Genes: BN8_06130 (I2GS66), BN8_06131 (I2GS67)
  2 pyruvate + H(+) = (2S)-2-acetolactate + CO2 [RHEA:25249]
Step 3 of 4: dihydroxy-acid dehydratase (EC 4.2.1.9). Genes: ilvD (BN8_06132, I2GS68)
  (2R)-2,3-dihydroxy-3-methylbutanoate = 3-methyl-2-oxobutanoate + H2O [RHEA:24809]
  (2R,3R)-2,3-dihydroxy-3-methylpentanoate = (S)-3-methyl-2-oxopentanoate + H2O [RHEA:27694]
Step 4 of 4: branched-chain-amino-acid transaminase (EC 2.6.1.42). Genes: BN8_04500 (I2GMX4)
  L-valine + 2-oxoglutarate = 3-methyl-2-oxobutanoate + L-glutamate [RHEA:24813]
  L-leucine + 2-oxoglutarate = 4-methyl-2-oxopentanoate + L-glutamate [RHEA:18321]
  L-isoleucine + 2-oxoglutarate = (S)-3-methyl-2-oxopentanoate + L-glutamate [RHEA:24801]

Not placed at a step:
Other members. Genes: BN8_06129 (I2GS65)
